L-alanine degradation via transaminase pathway in Cristinia sonorae

Class: Amino-acid degradation. Proteins placed by automatic annotation (unreviewed entries).

Other members. Genes: BXZ70DRAFT_895278 (A0A8K0XNJ6)
